Nicotinate and nicotinamide metabolism - Thermochromatium tepidum
KEGG pathway ttp00760
Organism: Thermochromatium tepidum (Prokaryotes > Bacteria > other Gammaproteobacteria > Thermochromatium)
Derived from the reference map by orthology, which does not show that the pathway is active here.
Class: Metabolism > Metabolism of cofactors and vitamins

NAD biosynthesis, aspartate => quinolinate => NAD (module M00115, complete in this genome):
(1) L-Aspartate => Iminoaspartate. L-Aspartate + Oxygen <=> Iminoaspartate + Hydrogen peroxide (R00481, EC 1.4.3.16). Catalysed by L-aspartate oxidase: nadB (E6P07_00750).
(2) Iminoaspartate => Quinolinate. Quinolinate + 2 H2O + Orthophosphate <=> Iminoaspartate + Glycerone phosphate (R04292, EC 2.5.1.72). Catalysed by quinolinate synthase: nadA (E6P07_00240).
(3) Quinolinate => Nicotinate D-ribonucleotide. Nicotinate D-ribonucleotide + Diphosphate + CO2 <=> Quinolinate + 5-Phospho-alpha-D-ribose 1-diphosphate (R03348, EC 2.4.2.19). Catalysed by nicotinate-nucleotide pyrophosphorylase (carboxylating): E6P07_01595.
(4) Nicotinate D-ribonucleotide <=> Deamino-NAD+. ATP + Nicotinate D-ribonucleotide <=> Diphosphate + Deamino-NAD+ (R03005, EC 2.7.7.18). Catalysed by nicotinate-nucleotide adenylyltransferase: nadD (E6P07_00870).
(5) Deamino-NAD+ => NAD+. ATP + Deamino-NAD+ + L-Glutamine + H2O <=> AMP + Diphosphate + NAD+ + L-Glutamate (R00257, EC 6.3.5.1). Catalysed by NAD+ synthase (glutamine-hydrolysing): E6P07_11610.

Further reactions:
* Nicotinate D-ribonucleotide => Nicotinate D-ribonucleoside. Nicotinate D-ribonucleotide + H2O <=> Nicotinate D-ribonucleoside + Orthophosphate (R03346, EC 3.1.3.5). Catalysed by 5'/3'-nucleotidase: surE (E6P07_11680); 5'-nucleotidase / UDP-sugar diphosphatase: E6P07_02560.
* Deamino-NAD+ => Nicotinate D-ribonucleotide. Deamino-NAD+ + H2O <=> AMP + Nicotinate D-ribonucleotide (R03004, EC 3.6.1.9). Catalysed by nucleoside triphosphate diphosphatase: mazG (E6P07_02340).
* NAD+ => Nicotinamide D-ribonucleotide. NAD+ + H2O <=> AMP + Nicotinamide D-ribonucleotide (R00103, EC 3.6.1.9). Catalysed by nucleoside triphosphate diphosphatase: mazG.
* Nicotinamide D-ribonucleotide <=> NAD+. ATP + Nicotinamide D-ribonucleotide <=> Diphosphate + NAD+ (R00137, EC 2.7.7.18). Catalysed by nicotinate-nucleotide adenylyltransferase: nadD.
* NAD+ => NADP+. ATP + NAD+ <=> ADP + NADP+ (R00104, EC 2.7.1.23). Catalysed by NAD+ kinase: E6P07_07640.
* NAD+ <=> NADP+. NADPH + NAD+ + H+ <=> NADP+ + NADH + H+ (R13176, EC 7.1.1.1). Catalysed by proton-translocating NAD(P)+ transhydrogenase subunit alpha: E6P07_02255, E6P07_02260; proton-translocating NAD(P)+ transhydrogenase subunit beta: E6P07_02265.
* Nicotinamide D-ribonucleotide => Nicotinate D-ribonucleotide. Nicotinamide D-ribonucleotide + H2O <=> Nicotinate D-ribonucleotide + Ammonia (R02322, EC 3.5.1.42). Catalysed by nicotinamide-nucleotide amidase: pncC (E6P07_06315).
* Nicotinamide D-ribonucleotide => Nicotinamide-beta-riboside. Nicotinamide D-ribonucleotide + H2O <=> Nicotinamide-beta-riboside + Orthophosphate (R02323, EC 3.1.3.5). Catalysed by 5'/3'-nucleotidase: surE; 5'-nucleotidase / UDP-sugar diphosphatase: E6P07_02560.

Modules complete in this genome:
* NAD biosynthesis, aspartate => quinolinate => NAD (M00115)
